Pathway: Sulfur metabolism - Taeniopygia guttata (zebra finch)
KEGG pathway tgu00920
Organism: Taeniopygia guttata (zebra finch) (Eukaryotes > Animals > Birds > Passeriformes)
Projected from a reference pathway through KEGG orthologs, so not all of it need apply to this organism.
Class: Metabolism > Energy metabolism

Sulfur is an essential element for life and the metabolism of organic sulfur compounds plays an important role in the global sulfur cycle. Sulfur occurs in various oxidation states ranging from +6 in sulfate to -2 in sulfide (H2S). Sulfate reduction can occur in both an energy consuming assimilatory pathway and an energy producing dissimilatory pathway. The assimilatory pathway, which is found in a wide range of organisms, produces reduced sulfur compounds for the biosynthesis of S-containing amino acids and does not lead to direct excretion of sulfide. In the dissimilatory pathway, which is restricted to obligatory anaerobic bacterial and archaeal lineages, sulfate (or sulfur) is the terminal electron acceptor of the respiratory chain producing large quantities of inorganic sulfide. Both pathways start from the activation of sulfate by reaction with ATP to form adenylyl sulfate (APS). In the assimilatory pathway APS is converted to 3'-phosphoadenylyl sulfate (PAPS) and then reduced to sulfite, and sulfite is further reduced to sulfide by the assimilatory sulfite reductase. In the dissimilatory pathway APS is directly reduced to sulfite, and sulfite is further reduced to sulfide by the dissimilatory sulfite reductase. The capacity for oxidation of sulfur is quite widespread among bacteria and archaea, comprising phototrophs and chemolithoautotrophs. The SOX (sulfur-oxidation) system is a well-known sulfur oxidation pathway and is found in both photosynthetic and non-photosynthetic sulfur-oxidizing bacteria. Green sulfur bacteria and purple sulfur bacteria carry out anoxygenic photosynthesis with reduced sulfur compounds such as sulfide and elemental sulfur, as well as thiosulfate (in some species with the SOX system), as the electron donor for photoautotrophic growth. In some chemolithoautotrophic sulfur oxidizers (such as Thiobacillus denitrificans), it has been suggested that dissimilatory sulfur reduction enzymes operate in the reverse direction, forming a sulfur oxidation pathway from sulfite to APS and then to sulfate.

## Reactions
* Sulfate <=> Adenylyl sulfate. ATP + Sulfate <=> Diphosphate + Adenylyl sulfate (R00529, EC 2.7.7.4). Catalysed by 3'-phosphoadenosine 5'-phosphosulfate synthase: PAPSS1 (100221614), PAPSS2 (100230837).
* Adenylyl sulfate => 3'-Phosphoadenylyl sulfate. ATP + Adenylyl sulfate <=> ADP + 3'-Phosphoadenylyl sulfate (R00509, EC 2.7.1.25). Catalysed by 3'-phosphoadenosine 5'-phosphosulfate synthase: PAPSS1, PAPSS2.
* O-Acetyl-L-serine + Hydrogen sulfide => L-Cysteine. O-Acetyl-L-serine + Hydrogen sulfide <=> L-Cysteine + Acetate (R00897, EC 2.5.1.47). Catalysed by cysteine synthase: 116808955.
* 3'-Phosphoadenylyl sulfate => Adenylyl sulfate. 3'-Phosphoadenylyl sulfate + H2O <=> Adenylyl sulfate + Orthophosphate (R00508, EC 3.1.3.7). Catalysed by 3'(2'), 5'-bisphosphate nucleotidase: BPNT1 (100219448); Golgi-resident PAP phosphatase: BPNT2 (100223091).
* Sulfite => Sulfate. Sulfite + Oxygen + H2O <=> Sulfate + Hydrogen peroxide (R00533, EC 1.8.3.1). Catalysed by sulfite oxidase: SUOX (115491391).
* Hydrogen sulfide => S-Sulfanylglutathione. Hydrogen sulfide + Glutathione + Quinone <=> S-Sulfanylglutathione + Hydroquinone (R11929, EC 1.8.5.8). Catalysed by eukaryotic sulfide quinone oxidoreductase: SQOR (100220597).
* S-Sulfanylglutathione => Sulfite. S-Sulfanylglutathione + Oxygen + H2O <=> Glutathione + Sulfite (R08678, EC 1.13.11.18). Catalysed by sulfur dioxygenase: ETHE1 (115492925).
* Methanethiol => Hydrogen sulfide. Methanethiol + Oxygen + H2O <=> Hydrogen sulfide + Formaldehyde + Hydrogen peroxide (R01851, EC 1.8.3.4). Catalysed by methanethiol oxidase: SELENBP1 (100221156).
* Thiosulfate => Sulfite. Thiosulfate + Cyanide ion <=> Sulfite + Thiocyanate (R01931, EC 2.8.1.1). Catalysed by thiosulfate/3-mercaptopyruvate sulfurtransferase: MPST (100224402), 116806607.
